Glycine biosynthesis in Estrella lausannensis

Class: Amino-acid biosynthesis. Proteins placed by automatic annotation (unreviewed entries).

Sub-pathway: glycine from L-serine
Step 1 of 1: glycine hydroxymethyltransferase (EC 2.1.2.1). Genes: glyA (ELAC_1233, A0A0H5DS75)
  (6R)-5,10-methylene-5,6,7,8-tetrahydrofolate + glycine + H2O = (6S)-5,6,7,8-tetrahydrofolate + L-serine [RHEA:15481]
